Guanine degradation in Nitratireductor arenosus

Class: Purine metabolism. Proteins placed by automatic annotation (unreviewed entries).

Sub-pathway: xanthine from guanine
Step 1 of 1: guanine deaminase (EC 3.5.4.3). Genes: guaD (GN330_01445, A0A844QDK5)
  guanine + H2O + H(+) = xanthine + NH4(+) [RHEA:14665]
